Necroptosis - Parus major (Great Tit)
KEGG pathway pmaj04217
Organism: Parus major (Great Tit) (Eukaryotes > Animals > Birds > Passeriformes)
The steps and any description are KEGG's general ones. This genome's genes are matched to them by orthology.
Class: Cellular Processes > Cell growth and death

Interactions and regulation (reference wiring, genes placed by orthology):
Key: -> activation, -| inhibition, => induced expression, =| repressed expression, --- binding, -+- dissociation, ..> indirect effect, -/- lost interaction, ... state change.
CYBB -> CAMK2D group (CAMK2D, CAMK2G, CAMK2A, 107213806 [CAMK2])
CAMK2D group -> the complex of SLC25A6/SLC25A4/SLC25A5 + VDAC1/VDAC2/VDAC3 + PPID (indirect effect)
TNFSF10 -> 107205625 [TNFRSF10A_B]/107213952 [TNFRSF10A_B]
107205625 [TNFRSF10A_B]/107213952 [TNFRSF10A_B] -> RIPK1
TNFRSF1A -> TRADD
TRADD --- TRAF2/TRAF5; RIPK1
TRAF2/TRAF5 --- XIAP/107210777 [BIRC2_3]
XIAP/107210777 [BIRC2_3] -| RIPK1 (ubiquitination)
SPATA2L/SPATA2/107209662 [SPATA2] -> CYLD/107200507 [CYLD]
CYLD/107200507 [CYLD] -> RIPK1
FADD --- CASP8/117244691 [CASP8]
CASP8/117244691 [CASP8] -| CYLD/107200507 [CYLD]; RIPK1
CFLAR -| CASP8/117244691 [CASP8]
the complex of VDAC1/VDAC2/VDAC3 + PPID --- SLC25A6/SLC25A4/SLC25A5
FASLG -> FAS
IFNG/107215808 [IFNA] -> IFNAR1 group (IFNAR1, IFNGR1, 107198545 [IFNAR2], 107199716 [IFNGR2])
IFNAR1 group -> JAK1/JAK2
JAK1/JAK2 -> STAT1 group (STAT1, STAT3, STAT4, STAT6, 107215121 [STAT5B])
STAT1 group => EIF2AK2; RIPK1
RIPK1 -| SLC25A6/SLC25A4/SLC25A5 (indirect effect)
EIF2AK2 -> RIPK1
SQSTM1 -> RIPK1
HSP90AB1/HSP90AA1 -> RIPK1
Calcium cation -> PLA2G4F group (PLA2G4F, PLA2G4A, 107205355 [PLA2G4], 107205356 [PLA2G4], 107205357 [PLA2G4], 107205985 [PLA2G4], 107206344 [PLA2G4], 107206345 [PLA2G4], 107206346 [PLA2G4], 107206419 [PLA2G4]); CAPN11/CAPN2
MAPK10/MAPK8/MAPK9 -| 107199045 [FTH1]/107205408 [FTH1] (indirect effect)
PARP1 -> Calcium cation
CAPN11/CAPN2 -> BID
BID -> BAX
BAX -> AIFM1
TLR3 -> TICAM1
BCL2 -| BAX
HSP90AB1/HSP90AA1 -> MLKL
MLKL -> PGAM5
PGAM5 -> DNM1L (dephosphorylation)
107203175 [H2A] group (107203175 [H2A], 107204303 [H2A], 107204304 [H2A], 107206758 [H2A], 107209032 [H2A], 107210304 [H2A], 107210730 [H2A], 107213884 [H2A]) --- the complex of AIFM1 + PPIA
CHMP2B group (CHMP2B, CHMP4B, CHMP4C, CHMP6, VPS4B, VPS4A, CHMP1B, CHMP1A, CHMP5, CHMP7) --- MLKL
MLKL -> TRPM7

Genes:
TNFRSF1A (107208773): tumor necrosis factor receptor superfamily member 1A isoform X2 [K03158]
TRADD (107210000): tumor necrosis factor receptor type 1-associated DEATH domain protein [K03171]
TRAF2 (107212160): TNF receptor-associated factor 2 isoform X2 [K03173; EC 2.3.2.27]
TRAF5 (107201904): TNF receptor-associated factor 5 isoform X1 [K09849]
RIPK1 (107199939): receptor-interacting serine/threonine-protein kinase 1 isoform X1 [K02861; EC 2.7.11.1]
107210777: inhibitor of apoptosis protein isoform X1 [K16060]
XIAP (107203935): E3 ubiquitin-protein ligase XIAP isoform X1 [K04725; EC 2.3.2.27]
SPATA2L (107209641): spermatogenesis-associated protein 2-like protein [K17595]
107209662: spermatogenesis-associated protein 2-like protein [K17595]
SPATA2 (107213413): spermatogenesis-associated protein 2 [K17595]
107200507: ubiquitin carboxyl-terminal hydrolase CYLD-like [K08601; EC 3.4.19.12]
CYLD (107209936): ubiquitin carboxyl-terminal hydrolase CYLD isoform X1 [K08601; EC 3.4.19.12]
FADD (107205253): FAS-associated death domain protein [K02373]
CASP8 (107207226): caspase-8 isoform X1 [K04398; EC 3.4.22.61]
117244691: caspase-8-like isoform X1 [K04398; EC 3.4.22.61]
CFLAR (107207333): CASP8 and FADD-like apoptosis regulator isoform X1 [K04724]
CYBB (107210624): cytochrome b-245 heavy chain [K21421; EC 1.-.-.-]
CAMK2D (107203083): calcium/calmodulin-dependent protein kinase type II subunit delta isoform X1 [K04515; EC 2.7.11.17]
CAMK2G (107206815): calcium/calmodulin-dependent protein kinase type II subunit gamma isoform X1 [K04515; EC 2.7.11.17]
CAMK2A (107210746): calcium/calmodulin-dependent protein kinase type II subunit alpha isoform X1 [K04515; EC 2.7.11.17]
107213806: calcium/calmodulin-dependent protein kinase type II subunit beta isoform X1 [K04515; EC 2.7.11.17]
SLC25A6 (107201509): ADP/ATP translocase 3 [K05863]
SLC25A4 (107203619): ADP/ATP translocase 1 [K05863]
SLC25A5 (107203940): ADP/ATP translocase 2 [K05863]
PPID (107203170): peptidyl-prolyl cis-trans isomerase D [K05864; EC 5.2.1.8]
VDAC1 (107210826): voltage-dependent anion-selective channel protein 1 isoform X1 [K05862]
VDAC2 (107206958): voltage-dependent anion-selective channel protein 2 [K15040]
VDAC3 (107213916): voltage-dependent anion-selective channel protein 3 isoform X1 [K15041]
GLUD1 (107206878): glutamate dehydrogenase 1, mitochondrial [K00261; EC 1.4.1.3]
GLUL (107208386): glutamine synthetase [K01915; EC 6.3.1.2]
107211905: glutamine synthetase isoform X1 [K01915; EC 6.3.1.2]
107202033: glycogen phosphorylase, brain form [K00688; EC 2.4.1.1]
PYGL (107206328): glycogen phosphorylase, liver form [K00688; EC 2.4.1.1]
MAPK10 (107203419): mitogen-activated protein kinase 10 isoform X1 [K04440; EC 2.7.11.24]
MAPK8 (107206805): mitogen-activated protein kinase 8 isoform X1 [K04440; EC 2.7.11.24]
MAPK9 (107210724): mitogen-activated protein kinase 9 isoform X1 [K04440; EC 2.7.11.24]
107199045: ferritin, higher subunit [K00522; EC 1.16.3.1]
107205408: ferritin heavy chain [K00522; EC 1.16.3.1]
107205355: cytosolic phospholipase A2 epsilon-like [K16342; EC 3.1.1.4]
107205356: cytosolic phospholipase A2 epsilon-like [K16342; EC 3.1.1.4]
107205357: cytosolic phospholipase A2 epsilon-like [K16342; EC 3.1.1.4]
107205985: cytosolic phospholipase A2 beta-like isoform X1 [K16342; EC 3.1.1.4]
107206344: cytosolic phospholipase A2 epsilon-like [K16342; EC 3.1.1.4]
107206345: cytosolic phospholipase A2 epsilon-like [K16342; EC 3.1.1.4]
107206346: cytosolic phospholipase A2 epsilon-like [K16342; EC 3.1.1.4]
PLA2G4F (107206358): cytosolic phospholipase A2 zeta isoform X2 [K16342; EC 3.1.1.4]
107206419: cytosolic phospholipase A2 epsilon-like [K16342; EC 3.1.1.4]
PLA2G4A (107208208): cytosolic phospholipase A2 [K16342; EC 3.1.1.4]
CAPN11 (107202038): calpain-11 [K01367; EC 3.4.22.52]
CAPN2 (107202529): calpain-2 catalytic subunit [K03853; EC 3.4.22.53]
SMPD1 (107198374): sphingomyelin phosphodiesterase [K12350; EC 3.1.4.12]
MLKL (107209967): mixed lineage kinase domain-like protein [K08849; EC 2.7.11.1]
PGAM5 (107211670): serine/threonine-protein phosphatase PGAM5, mitochondrial isoform X1 [K15637; EC 3.1.3.16]
DNM1L (107204642): dynamin-1-like protein isoform X1 [K17065; EC 3.6.5.5]
107213896: interleukin-1 receptor antagonist protein-like [K04519]
CHMP2B (107212387): charged multivesicular body protein 2b [K12192]
CHMP4B (107213171): charged multivesicular body protein 4b [K12194]
CHMP4C (107200981): charged multivesicular body protein 4c [K24782]
CHMP6 (107212281): charged multivesicular body protein 6 [K12195]
VPS4B (107200662): vacuolar protein sorting-associated protein 4B [K12196]
VPS4A (107209941): vacuolar protein sorting-associated protein 4A [K12196]
CHMP1B (107204045): charged multivesicular body protein 1b [K12197]
CHMP1A (107210029): charged multivesicular body protein 1a isoform X3 [K12197]
CHMP5 (107199805): charged multivesicular body protein 5 [K12198]
CHMP7 (107213966): charged multivesicular body protein 7 isoform X1 [K15053]
TRPM7 (107209240): transient receptor potential cation channel subfamily M member 7 isoform X1 [K04982; EC 2.7.11.1]
HMGB1 (107202640): high mobility group protein B1 [K10802]
TNFSF10 (107208991): tumor necrosis factor ligand superfamily member 10 [K04721]
107205625: LOW QUALITY PROTEIN: tumor necrosis factor receptor superfamily member 26-like [K04722]
107213952: LOW QUALITY PROTEIN: tumor necrosis factor receptor superfamily member 10B-like [K04722]
FASLG (107207877): tumor necrosis factor ligand superfamily member 6 [K04389]
FAS (107206851): tumor necrosis factor receptor superfamily member 6 [K04390]
107215808: interferon kappa-like [K05414]
IFNG (107204252): interferon gamma [K04687]
IFNAR1 (107198759): interferon alpha/beta receptor 1 isoform X2 [K05130]
107198545: interferon alpha/beta receptor 2-like isoform X1 [K05131]
IFNGR1 (107202224): interferon gamma receptor 1 isoform X2 [K05132]
107199716: uncharacterized protein LOC107199716 [K05133]
JAK1 (107208260): tyrosine-protein kinase JAK1 [K11217; EC 2.7.10.2]
JAK2 (107216082): tyrosine-protein kinase JAK2 isoform X1 [K04447; EC 2.7.10.2]
STAT1 (107207405): signal transducer and activator of transcription 1-alpha/beta isoform X2 [K11220]
STAT3 (107215123): signal transducer and activator of transcription 3 isoform X1 [K04692]
STAT4 (107207703): signal transducer and activator of transcription 4 [K11222]
107215121: signal transducer and activator of transcription 5B isoform X1 [K11224]
STAT6 (107198609): signal transducer and activator of transcription 6 [K11225]
EIF2AK2 (107201738): interferon-induced, double-stranded RNA-activated protein kinase isoform X1 [K16195; EC 2.7.11.1]
TLR4 (107211898): toll-like receptor 4 [K10160]
TICAM1 (107215462): TIR domain-containing adapter molecule 1 [K05842]
TLR3 (107202954): toll-like receptor 3 [K05401]
SQSTM1 (107210859): sequestosome-1 isoform X1 [K14381]
HSP90AB1 (107201565): LOW QUALITY PROTEIN: heat shock protein HSP 90-beta [K04079]
HSP90AA1 (107205963): heat shock protein HSP 90-alpha [K04079]
TNFAIP3 (107202524): tumor necrosis factor alpha-induced protein 3 isoform X1 [K11859; EC 3.4.19.12]
PARP1 (107202247): poly [ADP-ribose] polymerase 1 [K24070; EC 2.4.2.30]
BID (107204331): BH3-interacting domain death agonist isoform X1 [K04726]
BAX (107199046): apoptosis regulator BAX [K02159]
AIFM1 (107204028): apoptosis-inducing factor 1, mitochondrial [K04727; EC 1.-.-.-]
107203175: histone H2A.Z isoform X1 [K11251]
107204303: histone H2A.J [K11251]
107204304: histone H2A [K11251]
107206758: core histone macro-H2A.2 [K11251]
107209032: histone H2A-beta, sperm-like [K11251]
107210304: histone H2A type 2-B [K11251]
107210730: core histone macro-H2A.1 isoform X1 [K11251]
107213884: histone H2A.V isoform X2 [K11251]
PPIA (107213921): peptidyl-prolyl cis-trans isomerase A [K03767; EC 5.2.1.8]
BCL2 (107200701): apoptosis regulator Bcl-2 [K02161]
